# Cell cycle organisation > DNA replication > preinitiation > MCM replicative DNA helicase complex > component MCM2

Organism: Schrenkiella parvula
Source: MapMan bin assignment (PLAZA 5.0)

Genes assigned to this bin (1):
- Sp1g33770

Identifier: 13.2.1.2.1
Parent bin: Cell cycle organisation > DNA replication > preinitiation > MCM replicative DNA helicase complex
